Organism: Dysgonomonas gadei ATCC BAA-286
Category: Metabolite Pathway / Metabolic
Propagated by homology from SMP0001037

Reactions among these elements
1. Tetradecanoyl-CoA  + Hydrogen Ion + an oxidized electron-transfer flavoprotein  => Reduced electron-transfer flavoprotein + (2E)-Tetradecenoyl-CoA

Proteins
Acetyl-coenzyme A synthetase; Ketosynthase; 3-hydroxybutyryl-CoA dehydrogenase

Genes in the diagram
menB, HMPREF9455_00206, tilS, HMPREF9455_03967, HMPREF9455_02573

Compounds and other labels in the diagram
(2E)-Tetradecenoyl-CoA; 3-Hydroxytetradecanoyl-CoA; 3-Oxotetradecanoyl-CoA; Acetyl-CoA; Adenosine monophosphate; Adenosine triphosphate; an oxidized electron-transfer flavoprotein ; Coenzyme A; Fatty acid; Hydrogen Ion; Lauroyl-CoA; Myristic acid; NAD; NADH; Protein; Reduced electron-transfer flavoprotein; Tetradecanoyl-CoA ; Water

Description
Fatty acid oxidation is also known as beta-oxidation. Fatty acids are an important energy source because they are anhydrous and can be reduced. Fatty acids are good sources of energy as they yield more energy than carbohydrates. The fatty acid oxidation pathway degrades fatty acids into acetyl-CoA under anaerobic and aerobic conditions. Enzymes of this pathway can process short and long chain fatty acids. The first step in the pathway is the conversion of acyl-CoA to enoyl-CoA. The pathway continues in a cycle, each turn removing two carbon atoms from the input acyl-CoA to produce acetyl-CoA. Each turn also produces NADH.

Pathway: Fatty Acid Oxidation (Myristate) (SMP0373824, PW379731)